Anaplerotic Reactions in Spirochaeta africana DSM 8902
Subsystem of EMBL GEMs Spirochaeta africana DSM 8902, a genome-scale metabolic model of Spirochaeta africana DSM 8902. It holds 5 reactions and 5 genes.
The model file names no subsystems; reactions are grouped by the subsystem or pathway that their identifiers have in BiGG, VMH, KEGG or MetaCyc, so a group may be only a fragment of its pathway.

1. Malic enzyme (NAD), EC 1.1.1.39
   L-Malate + NAD+ -> CO2 + NADH + Pyruvate  (cytosol)
   Genes: WP_014454915.1

2. Malic enzyme (NADP), EC 1.1.1.40
   L-Malate + NADP+ -> CO2 + NADPH + Pyruvate  (cytosol)
   Genes: WP_014454915.1

3. Inorganic diphosphatase, EC 3.6.1.1
   H2O + Diphosphate -> H+ + 2 Phosphate  (cytosol)
   Genes: WP_014455967.1 or WP_014456758.1 or WP_014456823.1

4. Inorganic triphosphatase, EC 3.6.1.25
   H2O + Inorganic triphosphate -> H+ + Phosphate + Diphosphate  (cytosol)
   Genes: WP_014455967.1 or WP_014456823.1

5. Phosphoenolpyruvate carboxylase, EC 4.1.1.31
   CO2 + H2O + Phosphoenolpyruvate -> H+ + Oxaloacetate + Phosphate  (cytosol)
   Genes: WP_014454914.1